Pyridoxine 5'-phosphate biosynthesis in Malaciobacter pacificus

Class: Cofactor biosynthesis. Proteins placed by automatic annotation (unreviewed entries).

Sub-pathway: pyridoxine 5'-phosphate from D-erythrose 4-phosphate
Step 4 of 5: 4-hydroxythreonine-4-phosphate dehydrogenase (EC 1.1.1.262). Genes: pdxA (APAC_0746, A0A5C2H4H9)
  4-(phosphooxy)-L-threonine + NAD(+) = 3-amino-2-oxopropyl phosphate + CO2 + NADH [RHEA:32275]
Step 5 of 5: pyridoxine 5'-phosphate synthase (EC 2.6.99.2). Genes: pdxJ (APAC_0747, A0A5C2H4L3)
  3-amino-2-oxopropyl phosphate + 1-deoxy-D-xylulose 5-phosphate = pyridoxine 5'-phosphate + phosphate + 2 H2O + H(+) [RHEA:15265]
